One subsystem of EMBL GEMs Gracilibacillus lacisalsi DSM 19029, a genome-scale metabolic model of Gracilibacillus lacisalsi DSM 19029: 6 reactions and 2 genes.
The model file names no subsystems; reactions are grouped by the subsystem or pathway that their identifiers have in BiGG, VMH, KEGG or MetaCyc, so a group may be only a fragment of its pathway.

reaction | equation | compartment | EC | gene rule | PMID
4 hydroxybenzoate NADPHoxygen oxidoreductase  3 hydroxylating | 4-Hydroxybenzoate + H+ + NADPH + O2 => H2O + NADP+ + 3,4-Dihydroxybenzoate | cytosol | 1.14.13.33 | - | -
Protocatechuate 3 4 dioxygenase | O2 + 3,4-Dihydroxybenzoate => 2 H+ + Cis,cis-Butadiene-1,2,4-tricarboxylate | cytosol | 1.13.11.3 | - | -
MUCCY kt | H+ + Cis,cis-Butadiene-1,2,4-tricarboxylate => 4-Carboxymuconolactone | cytosol | 5.5.1.2 | - | -
4CMLCL kt | H+ + 4-Carboxymuconolactone => CO2 + 5-Oxo-4,5-dihydrofuran-2-acetate | cytosol | 4.1.1.44 | WP_018933800.1 | -
3-oxoadipate enol-lactone hydrolase | H2O + 5-Oxo-4,5-dihydrofuran-2-acetate => H+ + 3-Oxoadipate | cytosol | 3.1.1.24 | WP_018931387.1 | -
3-oxoadipate CoA-transferase | Succinyl-CoA + 3-Oxoadipate => 3-Oxoadipyl-CoA + Succinate | cytosol | 2.8.3.6 | - | -

Genes: WP_018933800.1, WP_018931387.1

Subsystem: Aromatic Compounds Degradation, B Ketoadipate pathway